UDP-alpha-D-glucuronate biosynthesis in Mesorhizobium zhangyense

Class: Nucleotide-sugar biosynthesis. Proteins placed by automatic annotation (unreviewed entries).

Sub-pathway: UDP-alpha-D-glucuronate from UDP-alpha-D-glucose
Step 1 of 1: UDP-glucose 6-dehydrogenase (EC 1.1.1.22). Genes: G6N74_17595 (A0A7C9VB24), G6N74_27375 (A0A7C9VBL2)
  UDP-alpha-D-glucose + 2 NAD(+) + H2O = UDP-alpha-D-glucuronate + 2 NADH + 3 H(+) [RHEA:23596]
